Trehalose biosynthesis in Methylobacterium tarhaniae

Class: Glycan biosynthesis. Proteins placed by automatic annotation (unreviewed entries).

Member: trehalose-phosphatase (EC 3.1.3.12). Genes: VQ03_19120 (A0A0J6SUF1)
  alpha,alpha-trehalose 6-phosphate + H2O = alpha,alpha-trehalose + phosphate [RHEA:23420]
